# Cysteine and methionine metabolism - Tenacibaculum pacificus
KEGG pathway tpac00270
Organism: Tenacibaculum pacificus (Prokaryotes > Bacteria > Bacteroidota > Tenacibaculum)
The steps and any description are KEGG's general ones. This genome's genes are matched to them by orthology.
Class: Metabolism > Amino acid metabolism

Cysteine and methionine are sulfur-containing amino acids. Cysteine is synthesized from serine through different pathways in different organism groups. In bacteria and plants, cysteine is converted from serine (via acetylserine) by transfer of hydrogen sulfide. In animals, methionine-derived homocysteine is used as sulfur source and its condensation product with serine (cystathionine) is converted to cysteine. Cysteine is metabolized to pyruvate in multiple routes. Methionine is an essential amino acid, which animals cannot synthesize. In bacteria and plants, methionine is synthesized from aspartate. S-Adenosylmethionine (SAM), synthesized from methionine and ATP, is a methyl group donor in many important transfer reactions including DNA methylation for regulation of gene expression. SAM may also be used to regenerate methionine in the methionine salvage pathway.

## Methionine biosynthesis, aspartate => homoserine => methionine (module M00017, partly present)
Step 1: L-Aspartate => 4-Phospho-L-aspartate. ATP + L-Aspartate <=> ADP + 4-Phospho-L-aspartate (R00480, EC 2.7.2.4). Catalysed by aspartate kinase: PG913_12235; bifunctional aspartokinase / homoserine dehydrogenase 1: thrA (PG913_07270).
Step 2: 4-Phospho-L-aspartate => L-Aspartate 4-semialdehyde. L-Aspartate 4-semialdehyde + Orthophosphate + NADP+ <=> 4-Phospho-L-aspartate + NADPH + H+ (R02291, EC 1.2.1.11). Catalysed by aspartate-semialdehyde dehydrogenase: PG913_00550.
Step 3: L-Aspartate 4-semialdehyde <=> L-Homoserine. L-Homoserine + NAD+ <=> L-Aspartate 4-semialdehyde + NADH + H+ (R01773, EC 1.1.1.3). Catalysed by bifunctional aspartokinase / homoserine dehydrogenase 1: thrA. Alternatively: L-Homoserine + NADP+ <=> L-Aspartate 4-semialdehyde + NADPH + H+ (R01775, EC 1.1.1.3). Catalysed by bifunctional aspartokinase / homoserine dehydrogenase 1: thrA.
Step 4: L-Homoserine <=> O-Succinyl-L-homoserine. Reaction R01777. No gene is listed for this step.
Step 5: O-Succinyl-L-homoserine => L-Cystathionine. Reaction R03260. No gene is listed for this step.
Step 6: From the product of step 3: L-Homoserine => O-Phospho-L-homoserine. ATP + L-Homoserine <=> ADP + O-Phospho-L-homoserine (R01771, EC 2.7.1.39). Catalysed by homoserine kinase: PG913_06925.
Step 7: O-Phospho-L-homoserine => L-Cystathionine. Reaction R13363. No gene is listed for this step.
Step 8: L-Cystathionine => L-Homocysteine. Reaction R01286. No gene is listed for this step.
Step 9: L-Homocysteine => L-Methionine. 5-Methyltetrahydrofolate + L-Homocysteine <=> Tetrahydrofolate + L-Methionine (R00946, EC 2.1.1.13). Catalysed by 5-methyltetrahydrofolate--homocysteine methyltransferase: metH (PG913_07190), PG913_07195.

## Methionine degradation (module M00035, partly present)
Step 1: L-Methionine => S-Adenosyl-L-methionine. Orthophosphate + Diphosphate + S-Adenosyl-L-methionine <=> ATP + L-Methionine + H2O (R00177, EC 2.5.1.6). Catalysed by S-adenosylmethionine synthetase: metK (PG913_10705).
Step 2: S-Adenosyl-L-methionine => S-Adenosyl-L-homocysteine. Reaction R04858. No gene is listed for this step.
Step 3: S-Adenosyl-L-homocysteine => L-Homocysteine. S-Adenosyl-L-homocysteine + H2O <=> Adenosine + L-Homocysteine (R00192, EC 3.13.2.1). Catalysed by adenosylhomocysteinase: ahcY (PG913_11450).
Step 4: L-Serine + L-Homocysteine => L-Cystathionine. L-Serine + L-Homocysteine <=> L-Cystathionine + H2O (R01290, EC 4.2.1.22). Catalysed by cystathionine beta-synthase: PG913_05370.

## Further reactions
- S-Adenosylmethioninamine => 5'-Methylthioadenosine. S-Adenosylmethioninamine + Putrescine <=> 5'-Methylthioadenosine + Spermidine (R01920, EC 2.5.1.16). Catalysed by spermidine synthase: PG913_09570.
- L-Serine <=> O-Acetyl-L-serine. L-Serine + Acetyl-CoA <=> O-Acetyl-L-serine + CoA (R00586, EC 2.3.1.30). Catalysed by serine O-acetyltransferase: PG913_07205.
- Methanethiol => L-Methionine. O-Acetyl-L-homoserine + Methanethiol <=> L-Methionine + Acetate (R00651, EC 2.5.1.49). Catalysed by O-acetylhomoserine (thiol)-lyase: PG913_07275.
- O-Acetyl-L-homoserine => L-Homocysteine. O-Acetyl-L-homoserine + Hydrogen sulfide <=> L-Homocysteine + Acetate (R01287, EC 2.5.1.49). Catalysed by O-acetylhomoserine (thiol)-lyase: PG913_07275.
- O-Acetyl-L-homoserine => L-Homocysteine. O-Acetyl-L-homoserine + Thiosulfate + Thioredoxin + H+ <=> L-Homocysteine + Sulfite + Thioredoxin disulfide + Acetate (R02026). Catalysed by O-acetylhomoserine (thiol)-lyase: PG913_07275.
- 2-Oxobutanoate <=> (S)-2-Aminobutanoate. (S)-2-Aminobutanoate + 2-Oxoglutarate <=> 2-Oxobutanoate + L-Glutamate (R10991, EC 2.6.1.42). Catalysed by branched-chain amino acid aminotransferase: PG913_03140, PG913_10665.
- O-Succinyl-L-homoserine => L-Homocysteine. O-Succinyl-L-homoserine + Hydrogen sulfide <=> L-Homocysteine + Succinate (R01288, EC 2.5.1.-). Catalysed by O-succinylhomoserine sulfhydrylase: PG913_07265.
- 3-Sulfino-L-alanine => 3-Sulfinylpyruvate. 3-Sulfino-L-alanine + 2-Oxoglutarate <=> 3-Sulfinylpyruvate + L-Glutamate (R02619, EC 2.6.1.1). Catalysed by aspartate aminotransferase: PG913_06475, PG913_11735.
- L-Cysteine <=> Mercaptopyruvate. L-Cysteine + 2-Oxoglutarate <=> Mercaptopyruvate + Glutamate (R00896, EC 2.6.1.1). Catalysed by aspartate aminotransferase: PG913_06475, PG913_11735.
- L-Cysteate <=> 3-Sulfopyruvate. L-Cysteate + 2-Oxoglutarate <=> 3-Sulfopyruvate + L-Glutamate (R02433, EC 2.6.1.1). Catalysed by aspartate aminotransferase: PG913_06475, PG913_11735.
- L-Serine => Dehydroalanine. L-Serine <=> Dehydroalanine + H2O (R00590, EC 4.3.1.17). Catalysed by L-serine dehydratase: PG913_04440.
- O-Phospho-L-serine <=> 3-Phosphonooxypyruvate. O-Phospho-L-serine + 2-Oxoglutarate <=> 3-Phosphonooxypyruvate + L-Glutamate (R04173, EC 2.6.1.52). Catalysed by phosphoserine aminotransferase: serC (PG913_06990).
- 3-Phosphonooxypyruvate <=> 3-Phospho-D-glycerate. 3-Phospho-D-glycerate + NAD+ <=> 3-Phosphonooxypyruvate + NADH + H+ (R01513, EC 1.1.1.95). Catalysed by D-3-phosphoglycerate dehydrogenase / 2-oxoglutarate reductase: PG913_01210, serA (PG913_03390), PG913_06995.
- O-Acetyl-L-serine => S-Sulfo-L-cysteine. O-Acetyl-L-serine + Thiosulfate <=> S-Sulfo-L-cysteine + Acetate (R03132, EC 2.5.1.144). Catalysed by S-sulfo-L-cysteine synthase (O-acetyl-L-serine-dependent): cysM (PG913_07200).
- L-Methionine S-oxide => L-Methionine. L-Methionine + Thioredoxin disulfide + H2O <=> L-Methionine S-oxide + Thioredoxin (R02025, EC 1.8.4.14). Catalysed by L-methionine (R)-S-oxide reductase: PG913_11000.
- (2R)-3-Sulfolactate <=> 3-Sulfopyruvate. (2R)-3-Sulfolactate + NAD+ <=> 3-Sulfopyruvate + NADH + H+ (R07136, EC 1.1.1.37). Catalysed by malate dehydrogenase: mdh (PG913_10060).
